Phospholipid metabolism in Chamaesiphon polymorphus CCALA 037

Class: Lipid metabolism. Proteins placed by automatic annotation (unreviewed entries).

Member: acyl phosphate:glycerol-3-phosphate acyltransferase (EC 2.3.1.275). Genes: plsY (C7B77_28150, A0A2T1F6G7)
  an acyl phosphate + sn-glycerol 3-phosphate = a 1-acyl-sn-glycero-3-phosphate + phosphate [RHEA:34075]
